L-arginine biosynthesis in Solilutibacter oculi

Class: Amino-acid biosynthesis. Proteins placed by automatic annotation (unreviewed entries).

Sub-pathway: N(2)-acetyl-L-ornithine from L-glutamate
Step 2 of 4: acetylglutamate kinase (EC 2.7.2.8). Genes: DCD74_05330 (A0A344J587)
  N-acetyl-L-glutamate + ATP = N-acetyl-L-glutamyl 5-phosphate + ADP [RHEA:14629]
Step 3 of 4: N-acetyl-gamma-glutamyl-phosphate reductase (EC 1.2.1.38). Genes: argC (DCD74_05325, A0A344J586)
  N-acetyl-L-glutamate 5-semialdehyde + phosphate + NADP(+) = N-acetyl-L-glutamyl 5-phosphate + NADPH + H(+) [RHEA:21588]
Step 4 of 4: acetylornithine transaminase (EC 2.6.1.11). Genes: argD (DCD74_00020, A0A344J2N7)
  N(2)-acetyl-L-ornithine + 2-oxoglutarate = N-acetyl-L-glutamate 5-semialdehyde + L-glutamate [RHEA:18049]

Sub-pathway: carbamoyl phosphate from bicarbonate
Step 1 of 1: carbamoyl-phosphate synthase (glutamine-hydrolyzing) (EC 6.3.5.5). Genes: carA (DCD74_04085, A0A344J4M2)
  hydrogencarbonate + L-glutamine + 2 ATP + H2O = carbamoyl phosphate + L-glutamate + 2 ADP + phosphate + 2 H(+) [RHEA:18633]
  L-glutamine + H2O = L-glutamate + NH4(+) [RHEA:15889]
Step 1 of 1: carbamoyl-phosphate synthase (glutamine-hydrolyzing) (EC 6.3.5.5); carbamoyl-phosphate synthase (ammonia) (EC 6.3.4.16). Genes: carB (DCD74_04095, A0A344J4M4)
  hydrogencarbonate + L-glutamine + 2 ATP + H2O = carbamoyl phosphate + L-glutamate + 2 ADP + phosphate + 2 H(+) [RHEA:18633]
  hydrogencarbonate + NH4(+) + 2 ATP = carbamoyl phosphate + 2 ADP + phosphate + 2 H(+) [RHEA:18029]

Sub-pathway: L-arginine from L-ornithine and carbamoyl phosphate
Step 3 of 3: argininosuccinate lyase (EC 4.3.2.1). Genes: argH (DCD74_05320, A0A344J585)
  2-(N(omega)-L-arginino)succinate = fumarate + L-arginine [RHEA:24020]

Not placed at a step:
Member: N-acetylornithine carbamoyltransferase (EC 2.1.3.9). Genes: argF' (DCD74_05345, A0A344J590)
  N(2)-acetyl-L-ornithine + carbamoyl phosphate = N(2)-acetyl-L-citrulline + phosphate + H(+) [RHEA:18609]
Member. Genes: argE' (DCD74_05335, A0A344J588)
  N(2)-acetyl-L-citrulline + H2O = L-citrulline + acetate [RHEA:61092]
Other members. Genes: DCD74_05340 (A0A344J589)
